Organism: Homo sapiens
Evidence: text mining, prediction, high-throughput screens or automatic expansion of pathway diagrams; not curated as such by hand

Text-mined or predicted regulation:
SP1 (Transcription factor Sp1) induces transcription of [this gene product] [ExTRI; PMID 12171913, 15800190, 16612131]
MAX (Protein max) induces transcription of [this gene product] [ExTRI; PMID 15800190]
MXD1 (Max dimerization protein 1) induces transcription of [this gene product] [ExTRI; PMID 15800190]
MYC (Myc proto-oncogene protein) induces transcription of [this gene product] [ExTRI; PMID 12223547]
Transcription factors without a cited paper, each regulates transcription of [this gene product]: CTCF, EGR1, FOS, FOXA1, HNF4A, SOX2, STAT1, TFAP2C, TP53 [PAZAR, DoRothEA confidence D]; GATA3 [HOCOMOCO, PAZAR, DoRothEA confidence C]; SATB1 [ReMap, DoRothEA confidence D]

Target: OPRK1
Identifier: P41145
Protein name: Kappa-type opioid receptor